A KEGG organism pathway
Organism: Thermobaculum terrenum (Prokaryotes > Bacteria > Chloroflexota > Thermobaculum)
Projected from a reference pathway through KEGG orthologs, so not all of it need apply to this organism.

Reactions:
  Ubiquinone + NADH + H+ => Ubiquinol + NAD+. Ubiquinone + NADH + H+ + 4 H+ <=> Ubiquinol + NAD+ + 4 H+ (R11945, EC 7.1.1.2). Catalysed by NADH-quinone oxidoreductase subunit A: Tter_1544; NADH-quinone oxidoreductase subunit B: Tter_1543; NADH-quinone oxidoreductase subunit C: Tter_1542.

Compounds on the reference map, across all species:
H2O; ATP; NAD+; NADH; Oxygen; ADP; Orthophosphate; Diphosphate; Succinate; H+; Fumarate; Triphosphate

Name of this pathway: Oxidative phosphorylation - Thermobaculum terrenum
KEGG pathway ttr00190
Class: Metabolism > Energy metabolism

Modules complete in this genome:
  Succinate dehydrogenase, prokaryotes (M00149)
  Cytochrome c oxidase, prokaryotes (M00155)
  F-type ATPase, prokaryotes and chloroplasts (M00157)
